One subsystem of EMBL GEMs Muricauda zhangzhouensis CGMCC 1 11028, a genome-scale metabolic model of Muricauda zhangzhouensis CGMCC 1 11028: 3 reactions and 5 genes.
The model file names no subsystems; reactions are grouped by the subsystem or pathway that their identifiers have in BiGG, VMH, KEGG or MetaCyc, so a group may be only a fragment of its pathway.

- ATP + Coenzyme A + Hexadecanoate (n-C16:0) → AMP + Palmitoyl-CoA (n-C16:0CoA) + Diphosphate in the cytosol. Fatty acid  CoA ligase  hexadecanoate (EC 6.2.1.3), encoded by WP_090295117.1 or WP_090296563.1 or WP_090297043.1 or WP_090299293.1 or WP_090299475.1.
- ATP + Coenzyme A + Hexadecenoate (n-C16:1) → AMP + Hexadecenoyl-CoA (n-C16:1CoA) + Diphosphate in the cytosol. Fatty acid  CoA ligase  hexadecenoate, encoded by WP_090297043.1 or WP_090299293.1 or WP_090299475.1.
- ATP + Coenzyme A + Octadecenoate (n-C18:1) → AMP + Octadecenoyl-CoA (n-C18:1CoA) + Diphosphate in the cytosol. Fatty acid  CoA ligase  octadecenoate, encoded by WP_090297043.1 or WP_090299293.1 or WP_090299475.1.

Genes: WP_090295117.1, WP_090296563.1, WP_090297043.1, WP_090299293.1, WP_090299475.1

Subsystem: Fatty acid activation